L-cysteine biosynthesis in Advenella kashmirensis WT001

Class: Amino-acid biosynthesis. Proteins placed by automatic annotation (unreviewed entries).

Sub-pathway: L-cysteine from L-serine
Step 2 of 2: cysteine synthase (EC 2.5.1.47). Genes: cysM (TKWG_10640, I3UBJ2)
  O-acetyl-L-serine + hydrogen sulfide = L-cysteine + acetate [RHEA:14829]
